Organism: Alistipes indistinctus YIT 12060
Category: Metabolite Pathway / Metabolic
Propagated by homology from SMP0000941

## Summary
The sulfur metabolism pathway starts in three possible ways. The first is the uptake of sulfate through an active transport reaction via a sulfate transport system containing an ATP-binding protein which hydrolyses ATP. Sulfate is converted by the sulfate adenylyltransferase enzymatic complex to adenosine phosphosulfate through the addition of adenine from a molecule of ATP, along with one phosphate group. Adenosine phosphosulfate is further converted to phoaphoadenosine phosphosulfate through an ATP hydrolysis and dehydrogenation reaction by the adenylyl-sulfate kinase. Phoaphoadenosine phosphosulfate is finally dehydrogenated and converted to sulfite by phosphoadenosine phosphosulfate reductase. This reaction requires magnesium, and adenosine 3',5'-diphosphate is the bi-product. A thioredoxin is also oxidized. Sulfite can also be produced from the dehydrogenation of cyanide along with the conversion of thiosulfate to thiocyanate by the thiosulfate sulfurtransferase enzymatic complex. Sulfite next undergoes a series of reactions that lead to the production of pyruvic acid, which is a precursor for pathways such as gluconeogenesis. The first reaction in this series is the conversion of sulfite to hydrogen sulfide through hygrogenation and the deoxygenation of sulfite to form a water molecule. The reaction is catalyzed by the sulfite reductase [NADPH] flavoprotein alpha and beta components. Siroheme, 4Fe-4S, flavin mononucleotide, and FAD function as cofactors or prosthetic groups. Hydrogen sulfide next undergoes dehydrogenation in a reversible reaction to form L-Cysteine and acetic acid, via the cysteine synthase complex and the coenzyme pyridoxal 5'-phosphate. L-Cysteine is dehydrogenated and converted to 2-aminoacrylic acid (a bronsted acid) and hydrogen sulfide(which may be reused) by a larger enzymatic complex composed of cysteine synthase A/B, protein malY, cystathionine-β-lyase, and tryptophanase, along with the coenzyme pyridoxal 5'-phosphate. 2-aminoacrylic acid isomerizes to 2-iminopropanoate, which along with a water molecule and a hydrogen ion is lastly converted to pyruvic acid and ammonium in a spontaneous fashion. The second possible initial starting point for sulfur metabolism is the import of taurine(an alternate sulfur source) into the cytoplasm via the taurine ABC transporter complex. Taurine, oxoglutaric acid, and oxygen are converted to sulfite by the alpha-ketoglutarate-dependent taurine dioxygenase. Carbon dioxide, succinic acid, and aminoacetaldehyde are bi-products of this reaction. Sulfite next enters pyruvic acid synthesis as already described. The third variant of sulfur metabolism starts with the import of an alkyl sulfate, in this case 1-butanesulfonate, into the cytoplasm via an aliphatic sulfonate ABC transporter complex which hydrolyses ATP. 1-butanesulfonate is dehydrogenated and along with oxygen is converted to sulfite and betaine aldehyde by the FMNH2-dependent alkanesulfonate monooxygenase enzyme. Water and flavin mononucleotide(which is used in a subsequent reaction as a prosthetic group) are also produced. Sulfite is next converted to pyruvic acid by the process already described.

## Compounds and other labels in the diagram
2-Aminoacrylic acid; 2-iminopropanoate; 3-(N-morpholino)propanesulfonate; ABC Transporter; Acetic acid; Acetylhomoserine; Adenosine 3',5'-diphosphate; Adenosine phosphosulfate; Aminoacetaldehyde; Amino acid; Ammonium; Cyanide; Flavin Mononucleotide; FMNH2; Hydrogen sulfide; L-Cysteine; Magnesium; NADP; NADPH; O-Acetylserine; oxidized thioredoxin ; Oxoglutaric acid; Phosphate; Phosphoadenosine phosphosulfate; Protein; Pyridoxal 5'-phosphate; Pyruvic acid; reduced thioredoxin; Succinic acid; Sulfate; Sulfite; Taurine; Thiocyanate; Thiosulfate; Betaine aldehyde

## Reactions among these elements
1. 2-Aminoacrylic acid => 2-iminopropanoate
2. 2-iminopropanoate + Water + Hydrogen Ion => Ammonium + Pyruvic acid
3. O-Acetylserine + Hydrogen sulfide => Hydrogen Ion + Acetic acid + L-Cysteine; catalyst: cysteine synthase
4. O-Acetylserine => Hydrogen Ion + Acetic acid + L-Cysteine; catalyst: cysteine synthase

Pathway: Sulfur Metabolism (Propanesulfonate) (SMP0423092)